A KEGG organism pathway
Organism: Clostridium cellulosi (Prokaryotes > Bacteria > Clostridia > unclassified Oscillospiraceae)
The steps and any description are KEGG's general ones. This genome's genes are matched to them by orthology.

[Genes]
- CCDG5_1724: glycosyl transferase family protein [K02851; EC 2.7.8.33, 2.7.8.35]

Name of this pathway: O-Antigen repeat unit biosynthesis - Clostridium cellulosi
KEGG pathway ccel00542
Class: Metabolism > Glycan biosynthesis and metabolism
